Organism: Cylindrospermopsis raciborskii N8, genome GCF_018139025.1 (Cyanobacteriota); 9 of 12 orthologous groups of one pathway present.

- AtpA, FoF1-type ATP synthase, alpha subunit (COG0056; EC 7.1.2.2): J9B92_RS12395 (WP_057177114.1, 506 aa)
  ATP + H2O + 4 H(+)(in) = ADP + phosphate + 5 H(+)(out)
- AtpD, FoF1-type ATP synthase, beta subunit (COG0055; EC 7.1.2.2): J9B92_RS10205 (WP_057178235.1, 482 aa)
  ATP + H2O + 4 H(+)(in) = ADP + phosphate + 5 H(+)(out)
- AtpG, FoF1-type ATP synthase, gamma subunit (COG0224; EC 7.1.2.2): J9B92_RS12390 (WP_096547564.1, 315 aa)
  ATP + H2O + 4 H(+)(in) = ADP + phosphate + 5 H(+)(out)
- AtpH, FoF1-type ATP synthase, delta subunit (COG0712; EC 7.1.2.2): J9B92_RS12400 (WP_006278181.1, 184 aa)
  ATP + H2O + 4 H(+)(in) = ADP + phosphate + 5 H(+)(out)
- AtpC, FoF1-type ATP synthase, epsilon subunit (COG0355; EC 7.1.2.2): J9B92_RS10200 (WP_141303800.1, 137 aa)
  ATP + H2O + 4 H(+)(in) = ADP + phosphate + 5 H(+)(out)
- AtpB, FoF1-type ATP synthase, membrane subunit a (COG0356; EC 7.1.2.2): J9B92_RS12420 (WP_006278177.1, 251 aa)
  ATP + H2O + 4 H(+)(in) = ADP + phosphate + 5 H(+)(out)
- AtpF, FoF1-type ATP synthase, membrane subunit b or b' (COG0711; EC 7.1.2.2): J9B92_RS12405 (WP_006278180.1, 185 aa), J9B92_RS12410 (WP_006278179.1, 163 aa)
  ATP + H2O + 4 H(+)(in) = ADP + phosphate + 5 H(+)(out)
- AtpE, FoF1-type ATP synthase, membrane subunit c/Archaeal/vacuolar-type H+-ATPase, subunit K (COG0636; EC 7.1.2.2): J9B92_RS12415 (WP_006278178.1, 81 aa)
  ATP + H2O + 4 H(+)(in) = ADP + phosphate + 5 H(+)(out)
- Atp1, FoF1-type ATP synthase subunit Atp1, cyanobacterial family (COG5756; EC 7.1.2.2): J9B92_RS12425 (WP_167317752.1, 129 aa)
  ATP + H2O + 4 H(+)(in) = ADP + phosphate + 5 H(+)(out)
Not found in this genome: AtpI (COG3312), AtpZ (COG5336), AtpR (COG5757)

Pathway or system: FoF1-type ATP synthase.
